One subsystem of Path2Models BMID000000142220, a genome-scale metabolic model of Octadecabacter antarcticus 307: 26 reactions and 29 genes.
The model assigns no subsystems; reactions are grouped by the KEGG pathway of their KEGG reaction, so a group may be only a fragment of its pathway. Arrows are two-way because the pipeline did not curate directions.

reaction | equation | compartment | EC | gene rule | PMID
oxalosuccinate carboxy-lyase (2-oxoglutarate-forming) | H(+) + oxalatosuccinate(3-) <=> CO(2) + 2-oxoglutarate | intracellular | 1.1.1.41, 1.1.1.42, 4.1.1.- | OAN307_c35850 | -
R00621 | 2 H(+) + 2-oxoglutarate + Thiamine diphosphate <=> CO(2) + 3-Carboxy-1-hydroxypropyl-ThPP | intracellular | 1.2.4.2 | OAN307_c41600 or OAN307_c28590 or OAN307_c41610 or OAN307_c41630 | -
R03316 | [Dihydrolipoyllysine-residue succinyltransferase] S-succinyldihydrolipoyllysine + Thiamine diphosphate <=> 3-Carboxy-1-hydroxypropyl-ThPP + Enzyme N6-(lipoyl)lysine | intracellular | 1.2.4.2 | OAN307_c41600 or OAN307_c28590 or OAN307_c41610 or OAN307_c41630 | -
R03270 | H(+) + [Dihydrolipoyllysine-residue acetyltransferase] S-acetyldihydrolipoyllysine + Thiamine diphosphate <=> 2-Hydroxyethyl-ThPP + Enzyme N6-(lipoyl)lysine | intracellular | 1.2.4.1 | OAN307_c19450 or OAN307_c27930 or OAN307_c27940 or OAN307_c34970 or OAN307_c34980 or OAN307_c27950 or OAN307_c28590 or OAN307_c35010 or OAN307_c41630 | -
pyruvate:thiamin diphosphate acetaldehydetransferase (decarboxylating) | H(+) + H(+) + pyruvate + Thiamine diphosphate <=> CO(2) + 2-Hydroxyethyl-ThPP | intracellular | 1.2.4.1, 2.2.1.6, 4.1.1.1 | OAN307_c19450 or OAN307_c27930 or OAN307_c27940 or OAN307_c34970 or OAN307_c34980 or OAN307_63p00080 or OAN307_c05470 or OAN307_c27770 or OAN307_c27780 or OAN307_c27950 or OAN307_c28590 or OAN307_c35010 or OAN307_c41630 | -
ATP:oxaloacetate carboxy-lyase (transphosphorylating;phosphoenolpyruvate-forming) | CO(2) + ADP + phosphoenolpyruvate <=> ATP + oxaloacetate | intracellular | 4.1.1.49 | OAN307_c03110 | -
acetyl-CoA:oxaloacetate C-acetyltransferase (thioester-hydrolysing) | H2O + acetyl-CoA(4-) + oxaloacetate <=> H(+) + CoA + citrate | intracellular | 2.3.3.1, 2.3.3.3, 4.1.3.7 | OAN307_c22050 | -
citrate hydro-lyase (cis-aconitate-forming) | H2O + cis-aconitate(3-) <=> citrate | intracellular | 4.2.1.3, 4.2.1.4 | OAN307_c21730 | -
acetyl-CoA:oxaloacetate C-acetyltransferase [(pro-S)-carboxymethyl-forming, ADP-phosphorylating] | CoA + citrate + ATP <=> acetyl-CoA(4-) + oxaloacetate + ADP + phosphate | intracellular | 2.3.3.8, 4.1.3.6 | OAN307_c22050 | -
acetyl-CoA:enzyme N6-(dihydrolipoyl)lysine S-acetyltransferase | dihydrolipoylprotein + acetyl-CoA(4-) <=> CoA + [Dihydrolipoyllysine-residue acetyltransferase] S-acetyldihydrolipoyllysine | intracellular | 2.3.1.12 | OAN307_c27950 or OAN307_c35010 or OAN307_c19450 or OAN307_c27930 or OAN307_c27940 or OAN307_c28590 or OAN307_c34970 or OAN307_c34980 or OAN307_c41630 | -
pyruvate:ferredoxin 2-oxidoreductase (CoA-acetylating) | H(+) + CO(2) + reduced ferredoxin + acetyl-CoA(4-) <=> CoA + oxidized ferredoxin + pyruvate | intracellular | 1.2.7.-, 1.2.7.1 | OAN307_c19450 or OAN307_c27930 or OAN307_c27940 or OAN307_c27950 or OAN307_c28590 or OAN307_c34970 or OAN307_c34980 or OAN307_c35010 or OAN307_c41630 | -
2-oxoglutarate:ferredoxin oxidoreductase (decarboxylating) | 2 H(+) + CO(2) + 2 reduced ferredoxin + succinyl-CoA(5-) <=> CoA + 2 oxidized ferredoxin + 2-oxoglutarate | intracellular | 1.2.7.3 | OAN307_c28590 or OAN307_c41600 or OAN307_c41610 or OAN307_c41630 | -
Isocitrate:NAD+ oxidoreductase (decarboxylating) | NAD(+) + isocitrate(3-) <=> NADH(2-) + CO(2) + 2-oxoglutarate | intracellular | 1.1.1.286, 1.1.1.41 | OAN307_c35850 | -
GTP:oxaloacetate carboxy-lyase (adding GTP;phosphoenolpyruvate-forming) | H(+) + oxaloacetate + GTP <=> CO(2) + GDP(2-) + phosphoenolpyruvate | intracellular | 4.1.1.32 | OAN307_c03110 | -
ITP:oxaloacetate carboxy-lyase (adding ITP; phosphoenolpyruvate-forming) | H(+) + CO(2) + phosphoenolpyruvate + IDP <=> ITP(3-) + oxaloacetate | intracellular | 4.1.1.32, 4.1.1.49 | OAN307_c03110 | -
Succinate:CoA ligase (IDP-forming) | H(+) + phosphate + IDP + succinyl-CoA(5-) <=> CoA + succinate(2-) + ITP(3-) | intracellular | 6.2.1.4 | OAN307_c41560 or OAN307_c41580 | -
Succinate:CoA ligase (ADP-forming) | ADP + phosphate + succinyl-CoA(5-) <=> CoA + succinate(2-) + ATP | intracellular | 6.2.1.4, 6.2.1.5 | OAN307_c41560 or OAN307_c41580 | -
Succinate:CoA ligase (GDP-forming) | H(+) + CoA + succinate(2-) + GTP <=> GDP(2-) + phosphate + succinyl-CoA(5-) | intracellular | 6.2.1.4 | OAN307_c41560 or OAN307_c41580 | -
succinyl-CoA:enzyme N6-(dihydrolipoyl)lysine S-succinyltransferase | dihydrolipoylprotein + succinyl-CoA(5-) <=> CoA + [Dihydrolipoyllysine-residue succinyltransferase] S-succinyldihydrolipoyllysine | intracellular | 2.3.1.61 | OAN307_c41610 or OAN307_c28590 or OAN307_c41600 or OAN307_c41630 | -
Succinate:ubiquinone oxidoreductase | succinate(2-) + Ubiquinone <=> Ubiquinol + fumarate(2-) | intracellular | 1.3.5.1 | OAN307_c36150 or OAN307_c41430 or OAN307_c41450 or OAN307_c41460 or OAN307_c41470 | -
(S)-malate hydro-lyase (fumarate-forming) | H2O + fumarate(2-) <=> (S)-malate | intracellular | 4.2.1.2 | OAN307_c33390 | -
(S)-malate:NAD+ oxidoreductase | H(+) + NADH(2-) + oxaloacetate <=> NAD(+) + (S)-malate | intracellular | 1.1.1.299, 1.1.1.37, 1.1.1.38 | OAN307_c41550 | -
enzyme N6-(dihydrolipoyl)lysine:NAD+ oxidoreductase | H(+) + NADH(2-) + Enzyme N6-(lipoyl)lysine <=> dihydrolipoylprotein + NAD(+) | intracellular | 1.8.1.4 | OAN307_c28590 or OAN307_c41630 or OAN307_c41600 or OAN307_c41610 or OAN307_c19450 or OAN307_c27930 or OAN307_c27940 or OAN307_c27950 or OAN307_c34970 or OAN307_c34980 or OAN307_c35010 | -
Pyruvate:carbon-dioxide ligase (ADP-forming) | pyruvate + ATP + bicarbonate <=> H(+) + oxaloacetate + ADP + phosphate | intracellular | 6.4.1.1 | OAN307_c11750 | -
Isocitrate:NADP+ oxidoreductase | H(+) + oxalatosuccinate(3-) + NADPH <=> NADP(+) + isocitrate(3-) | intracellular | 1.1.1.42 | OAN307_c35850 | -
isocitrate hydro-lyase (cis-aconitate-forming) | H2O + cis-aconitate(3-) <=> isocitrate(3-) | intracellular | 4.2.1.3 | OAN307_c21730 | -

Subsystem: Citrate cycle (TCA cycle)